Organism: Musa acuminata
Source: MapMan bin assignment (PLAZA 5.0)

Genes assigned to this bin (1):
- Ma10_g08390

MapMan bin: Cytoskeleton organisation > microtubular network > microtubule Tubulin heterodimer formation > Augmin gamma-Tubulin Ring Complex recruiting complex > component AUG4
Identifier: 20.1.2.2.4
Parent bin: Cytoskeleton organisation > microtubular network > microtubule Tubulin heterodimer formation > Augmin gamma-Tubulin Ring Complex recruiting complex
